A KEGG organism pathway
Organism: Camelus dromedarius (Arabian camel) (Eukaryotes > Animals > Mammals > Artiodactyla)
Projected from a reference pathway through KEGG orthologs, so not all of it need apply to this organism.

Interactions and regulation (reference wiring, genes placed by orthology)
* Key: -> activation, -| inhibition, => induced expression, =| repressed expression, --- binding, -+- dissociation, ..> indirect effect, -/- lost interaction, ... state change.
* HRAS -> BRAF/RAF1/ARAF
* BRAF/RAF1/ARAF -> MAP2K1/MAP2K2 (phosphorylation)
* MAP2K1/MAP2K2 -> MAPK1/MAPK3 (phosphorylation)
* MAPK1/MAPK3 -> RPS6KA5 (phosphorylation)
* FGFR3 ..> HRAS/KRAS/NRAS
* HRAS/KRAS/NRAS -> BRAF/RAF1/ARAF
* RASSF1 -/- HRAS/KRAS/NRAS
* DAPK1/DAPK2/DAPK3 -/- MAPK1/MAPK3
* 105092872 [CDKN2A] -/- MDM2
* MDM2 -| TP53
* CDKN1A -/- the complex of CDK4 + CCND1
* the complex of CDK4 + CCND1 phosphorylates RB1
* 105092872 [CDKN2A] -/- the complex of CDK4 + CCND1
* E2F1/E2F2/E2F3 -+- RB1
* EGF -> ERBB2; EGFR

Genes
* MMP1 (105087169): interstitial collagenase [K01388; EC 3.4.24.7]
* MMP2 (105097506): 72 kDa type IV collagenase isoform X1 [K01398; EC 3.4.24.24]
* MMP9 (105087845): matrix metalloproteinase-9 [K01403; EC 3.4.24.35]
* CDK4 (105100330): cyclin-dependent kinase 4 [K02089; EC 2.7.11.22]
* HRAS (105105427): GTPase HRas isoform X1 [K02833]
* EGF (105089905): pro-epidermal growth factor isoform X1 [K04357]
* EGFR (105105749): LOW QUALITY PROTEIN: epidermal growth factor receptor [K04361; EC 2.7.10.1]
* BRAF (105091663): serine/threonine-protein kinase B-raf isoform X1 [K04365; EC 2.7.11.1]
* RAF1 (105093099): RAF proto-oncogene serine/threonine-protein kinase isoform X1 [K04366; EC 2.7.11.1]
* MAP2K1 (105093267): dual specificity mitogen-activated protein kinase kinase 1 [K04368; EC 2.7.12.2]
* MAP2K2 (105105302): dual specificity mitogen-activated protein kinase kinase 2 isoform X1 [K04369; EC 2.7.12.2]
* MAPK1 (105095214): mitogen-activated protein kinase 1 [K04371; EC 2.7.11.24]
* MAPK3 (105102769): mitogen-activated protein kinase 3 [K04371; EC 2.7.11.24]
* MYC (105096445): myc proto-oncogene protein [K04377]
* RPS6KA5 (105095956): ribosomal protein S6 kinase alpha-5 isoform X1 [K04445; EC 2.7.11.1]
* TP53 (105103011): cellular tumor antigen p53 [K04451]
* CCND1 (105104393): LOW QUALITY PROTEIN: G1/S-specific cyclin-D1 [K04503]
* ERBB2 (105099069): receptor tyrosine-protein kinase erbB-2 [K05083; EC 2.7.10.1]
* FGFR3 (105100875): fibroblast growth factor receptor 3 isoform X1 [K05094; EC 2.7.10.1]
* VEGFA (105088633): vascular endothelial growth factor A [K05448]
* CDH1 (105088409): cadherin-1 isoform X2 [K05689]
* SRC (105084996): proto-oncogene tyrosine-protein kinase Src isoform X1 [K05704; EC 2.7.10.2]
* RB1 (105101803): LOW QUALITY PROTEIN: retinoblastoma-associated protein [K06618]
* E2F3 (105089193): transcription factor E2F3 isoform X1 [K06620]
* 105092872: cyclin-dependent kinase inhibitor 2A-like isoform X1 [K06621]
* CDKN1A (105101330): cyclin-dependent kinase inhibitor 1 isoform X2 [K06625]
* MDM2 (105101086): E3 ubiquitin-protein ligase Mdm2 isoform X1 [K06643; EC 2.3.2.27]
* KRAS (105100066): GTPase KRas isoform X1 [K07827]
* NRAS (105089630): GTPase NRas [K07828]
* HBEGF (105098108): proheparin-binding EGF-like growth factor [K08523]
* DAPK1 (105084696): death-associated protein kinase 1 isoform X1 [K08803; EC 2.7.11.1]
* DAPK2 (105100519): death-associated protein kinase 2 isoform X1 [K08803; EC 2.7.11.1]
* DAPK3 (105105298): death-associated protein kinase 3 [K08803; EC 2.7.11.1]
* ARAF (105102848): serine/threonine-protein kinase A-Raf isoform X1 [K08845; EC 2.7.11.1]
* E2F2 (105088895): transcription factor E2F2 [K09389]
* RASSF1 (105087424): ras association domain-containing protein 1 isoform X1 [K09850]
* CXCL8 (105091344): interleukin-8 [K10030]
* THBS1 (105096896): thrombospondin-1 [K16857]
* E2F1 (105092697): LOW QUALITY PROTEIN: transcription factor E2F1 [K17454]
* UPK3A (105091847): uroplakin-3a [K19520]

Name of this pathway: Bladder cancer - Camelus dromedarius (Arabian camel)
KEGG pathway cdk05219
Class: Human Diseases > Cancer: specific types
